Organism: Brachypodium distachyon
Source: MapMan bin assignment (PLAZA 5.0)

Genes assigned to this bin (1):
- LOC100825598 (SWR1-complex protein 4)

MapMan bin: Chromatin organisation > nucleosome remodeling > SWR1 chromatin remodeling complex > SWR1/NuA4-complexes shared module > recruitment factor component SWC4
Identifier: 12.4.4.7.3
Parent bin: Chromatin organisation > nucleosome remodeling > SWR1 chromatin remodeling complex > SWR1/NuA4-complexes shared module
